A KEGG organism pathway
Organism: Malurus melanocephalus (red-backed fairy wren) (Eukaryotes > Animals > Birds > Passeriformes)
Genes are placed on KEGG's reference pathway by orthology. The organism may not use every step.

## Interactions and regulation (reference wiring, genes placed by orthology)
  The complex of TRDN + ASPH + RYR2 binds CASQ2.
  Calcium cation binds TNNC1.
  TNNC1 binds TNNT2.
  TNNT2 binds TPM1 group (TPM1, TPM2, TPM3, TPM4).
  TPM1 group binds 130580012 [ACTC1].
  130580012 [ACTC1] binds MYL2 group (MYL2, MYL3, 130576258 [MYH6_7], 130576259 [MYH6_7], 130587233 [MYH6_7], 130582470 [MYL4]).
  Calcium cation dissociates from TNNC1.
  TNNT2 binds TNNC1.
  130580012 [ACTC1] dissociates from MYL2 group.

## Genes
  CACNA1C (130588985): voltage-dependent L-type calcium channel subunit alpha-1C [K04850]
  130587072: voltage-dependent L-type calcium channel subunit alpha-1F-like [K04853]
  CACNA1S (130578832): voltage-dependent L-type calcium channel subunit alpha-1S [K04857]
  CACNB1 (130587369): voltage-dependent L-type calcium channel subunit beta-1 isoform X1 [K04862]
  CACNB2 (130583904): voltage-dependent L-type calcium channel subunit beta-2 isoform X1 [K04863]
  CACNB3 (130584144): voltage-dependent L-type calcium channel subunit beta-3 isoform X1 [K04864]
  CACNB4 (130585841): voltage-dependent L-type calcium channel subunit beta-4 isoform X1 [K04865]
  CACNA2D1 (130579834): voltage-dependent calcium channel subunit alpha-2/delta-1 isoform X1 [K04858]
  CACNA2D2 (130574656): voltage-dependent calcium channel subunit alpha-2/delta-2 [K04859]
  CACNA2D3 (130577815): voltage-dependent calcium channel subunit alpha-2/delta-3 [K04860]
  CACNA2D4 (130588986): voltage-dependent calcium channel subunit alpha-2/delta-4 [K04861]
  CACNG1 (130575168): voltage-dependent calcium channel gamma-1 subunit [K04866]
  CACNG2 (130586629): voltage-dependent calcium channel gamma-2 subunit isoform X1 [K04867]
  CACNG3 (130576488): voltage-dependent calcium channel gamma-3 subunit isoform X1 [K04868]
  CACNG4 (130575166): voltage-dependent calcium channel gamma-4 subunit [K04869]
  CACNG5 (130575170): voltage-dependent calcium channel gamma-5 subunit [K04870]
  130587935: voltage-dependent calcium channel gamma-7 subunit-like [K04872]
  RYR2 (130581398): ryanodine receptor 2 [K04962]
  ASPH (130584363): aspartyl/asparaginyl beta-hydroxylase isoform X1 [K00476; EC 1.14.11.16]
  CASQ2 (130579449): calsequestrin-2 [K23445]
  TRDN (130572127): LOW QUALITY PROTEIN: triadin [K23449]
  ATP2A2 (130580347): sarcoplasmic/endoplasmic reticulum calcium ATPase 2 isoform X1 [K05853; EC 7.2.2.10]
  ATP2A3 (130579016): sarcoplasmic/endoplasmic reticulum calcium ATPase 3 isoform X1 [K05853; EC 7.2.2.10]
  TNNC1 (130578588): troponin C, slow skeletal and cardiac muscles [K05865]
  TNNT2 (130578376): troponin T, cardiac muscle [K12045]
  TPM1 (130575024): tropomyosin alpha-1 chain isoform X1 [K10373]
  TPM2 (130575586): tropomyosin beta chain isoform X1 [K10374]
  TPM3 (130583204): tropomyosin alpha-3 chain isoform X1 [K09290]
  TPM4 (130586221): tropomyosin alpha-4 chain isoform X1 [K10375]
  130580012: actin, alpha cardiac muscle 1 [K12314]
  130576258: myosin-7-like [K17751]
  130576259: LOW QUALITY PROTEIN: myosin-6-like [K17751]
  130587233: myosin-6-like [K17751]
  MYL2 (130580364): myosin regulatory light chain 2, ventricular/cardiac muscle isoform [K10351]
  MYL3 (130574542): myosin light chain 3 [K12749]
  130582470: myosin light chain, embryonic [K12750]
  130577662: cytochrome b-c1 complex subunit Rieske, mitochondrial [K00411; EC 7.1.1.8]
  CYTB (20357143): cytochrome b [K00412]
  130589082: cytochrome b-c1 complex subunit 1, mitochondrial [K00414]
  130582217: cytochrome b-c1 complex subunit 2, mitochondrial [K00415]
  130589273: cytochrome b-c1 complex subunit 6, mitochondrial [K00416]
  130573665: cytochrome b-c1 complex subunit 7 [K00417]
  130583412: cytochrome b-c1 complex subunit 8 [K00418]
  130585738: cytochrome b-c1 complex subunit 9 [K00419]
  130586294: cytochrome b-c1 complex subunit 10 [K00420]
  COX3 (20357138): cytochrome c oxidase subunit III [K02262]
  COX1 (20357134): cytochrome c oxidase subunit I [K02256; EC 7.1.1.9]
  COX2 (20357135): cytochrome c oxidase subunit II [K02261]
  130582612: cytochrome c oxidase subunit 4 isoform 1, mitochondrial [K02263]
  130575075: LOW QUALITY PROTEIN: cytochrome c oxidase subunit 5A, mitochondrial [K02264]
  130586979: cytochrome c oxidase subunit 5B, mitochondrial [K02265]
  130578256: cytochrome c oxidase subunit 6A1, mitochondrial [K02266]
  130587280: cytochrome c oxidase subunit 6B1 [K02267]
  130573679: cytochrome c oxidase subunit 6C [K02268]
  130575351: cytochrome c oxidase subunit 7A2, mitochondrial [K02270]
  COX7A2L (130574443): cytochrome c oxidase subunit 7A-related protein, mitochondrial isoform X1 [K02270]
  130575927: cytochrome c oxidase subunit 7B, mitochondrial [K02271]
  130585178: cytochrome c oxidase subunit 7C, mitochondrial [K02272]
  130588070: sodium/calcium exchanger 2-like [K05849]
  130583650: sodium/calcium exchanger 1 isoform X1 [K05849]
  SLC8A3 (130574001): sodium/calcium exchanger 3 isoform X1 [K05849]
  SLC9A6 (130580438): sodium/hydrogen exchanger 6 isoform X1 [K12041]
  SLC9A7 (130574729): sodium/hydrogen exchanger 7 isoform X1 [K12041]
  ATP1A1 (130579456): sodium/potassium-transporting ATPase subunit alpha-1 [K01539; EC 7.2.2.13]
  ATP1B1 (130572475): sodium/potassium-transporting ATPase subunit beta-1 [K01540]
  ATP1B4 (130573279): protein ATP1B4 [K01540]
  ATP1B3 (130574007): sodium/potassium-transporting ATPase subunit beta-3 [K01540]
  FXYD2 (130583272): sodium/potassium-transporting ATPase subunit gamma [K01538]
  SLC9A1 (130586961): sodium/hydrogen exchanger 1 [K05742]
  130587038: sodium/hydrogen exchanger 1-like [K05742]

The pathway described above: Cardiac muscle contraction - Malurus melanocephalus (red-backed fairy wren)
KEGG pathway mmea04260
Class: Organismal Systems > Circulatory system
